Organism: Bifidobacterium [indicum] DSM 20214 = LMG 11587. Proteins placed by automatic annotation (unreviewed entries).

Sub-pathway: ppGpp from GTP
Step 1 of 2: GTP diphosphokinase (EC 2.7.6.5). Genes: BINDI_0494 (A0A087VTX7)
  GTP + ATP = guanosine 3'-diphosphate 5'-triphosphate + AMP [RHEA:22088]

Pathway: ppGpp biosynthesis (purine metabolism) in Bifidobacterium [indicum] DSM 20214 = LMG 11587.
